Organism: Actinomadura kijaniata. Proteins placed by automatic annotation (unreviewed entries).

Member: UDP-glucose--hexose-1-phosphate uridylyltransferase (EC 2.7.7.12). Genes: HNR61_006484 (A0A7W3LV95)
  alpha-D-galactose 1-phosphate + UDP-alpha-D-glucose = alpha-D-glucose 1-phosphate + UDP-alpha-D-galactose [RHEA:13989]
Member: UDP-glucose 4-epimerase (EC 5.1.3.2). Genes: HNR61_006197 (A0A7W3LUM6)
  UDP-alpha-D-glucose = UDP-alpha-D-galactose [RHEA:22168]

Pathway: galactose metabolism (carbohydrate metabolism) in Actinomadura kijaniata.
